Serine biosynthesis in Brucella melitensis bv. 1 16M

Genome GCF_000007125.1 (Alphaproteobacteria); 3 of 4 orthologous groups present.

- SerA, Phosphoglycerate dehydrogenase (COG0111; EC 1.1.1.95): BME_RS01695 (WP_004684141.1, 533 aa), BME_RS09595 (WP_004684593.1, 318 aa), BME_RS14170 (WP_004681827.1, 412 aa)
  (2R)-3-phosphoglycerate + NAD(+) = 3-phosphooxypyruvate + NADH + H(+)
- SerC, Phosphoserine aminotransferase (COG1932; EC 2.6.1.52): BME_RS01690 (WP_004684142.1, 391 aa)
  (1) O-phospho-L-serine + 2-oxoglutarate = 3-phosphooxypyruvate + L-glutamate. (2) 4-(phosphooxy)-L-threonine + 2-oxoglutarate = (R)-3-hydroxy-2-oxo-4-phosphooxybutanoate + L-glutamate
- SerB, Phosphoserine phosphatase (COG0560; EC 3.1.3.3): BME_RS03065 (WP_004686948.1, 299 aa), BME_RS12325 (WP_011005608.1, 479 aa)
  (1) O-phospho-L-serine + H2O = L-serine + phosphate. (2) O-phospho-D-serine + H2O = D-serine + phosphate
Not found in this genome: GlyA (COG0112)
